L-lysine biosynthesis via DAP pathway in Pseudomonas saponiphila

Class: Amino-acid biosynthesis. Proteins placed by automatic annotation (unreviewed entries).

Sub-pathway: (S)-tetrahydrodipicolinate from L-aspartate
Step 1 of 4: aspartate kinase (EC 2.7.2.4). Genes: SAMN05216178_1476 (A0A1H4KRJ0)
  L-aspartate + ATP = 4-phospho-L-aspartate + ADP [RHEA:23776]
Step 2 of 4: aspartate-semialdehyde dehydrogenase (EC 1.2.1.11). Genes: asd (SAMN05216178_4080, A0A1H4R803)
  L-aspartate 4-semialdehyde + phosphate + NADP(+) = 4-phospho-L-aspartate + NADPH + H(+) [RHEA:24284]
Step 3 of 4: 4-hydroxy-tetrahydrodipicolinate synthase (EC 4.3.3.7). Genes: dapA (SAMN05216178_2796, A0A1H4NCI2), dapA (SAMN05216178_6279, A0A1H4Y271)
  L-aspartate 4-semialdehyde + pyruvate = (2S,4S)-4-hydroxy-2,3,4,5-tetrahydrodipicolinate + H2O + H(+) [RHEA:34171]
Step 4 of 4: 4-hydroxy-tetrahydrodipicolinate reductase (EC 1.17.1.8). Genes: dapB (SAMN05216178_5580, A0A1H4WSK7)
  (S)-2,3,4,5-tetrahydrodipicolinate + NADP(+) + H2O = (2S,4S)-4-hydroxy-2,3,4,5-tetrahydrodipicolinate + NADPH + H(+) [RHEA:35331]
  (S)-2,3,4,5-tetrahydrodipicolinate + NAD(+) + H2O = (2S,4S)-4-hydroxy-2,3,4,5-tetrahydrodipicolinate + NADH + H(+) [RHEA:35323]

Sub-pathway: LL-2,6-diaminopimelate from (S)-tetrahydrodipicolinate (succinylase route)
Step 1 of 3: 2,3,4,5-tetrahydropyridine-2,6-dicarboxylate N-succinyltransferase (EC 2.3.1.117). Genes: dapD (SAMN05216178_5951, A0A1H4XEM1)
  (S)-2,3,4,5-tetrahydrodipicolinate + succinyl-CoA + H2O = (S)-2-succinylamino-6-oxoheptanedioate + CoA [RHEA:17325]
Step 3 of 3: succinyl-diaminopimelate desuccinylase (EC 3.5.1.18). Genes: dapE (SAMN05216178_5946, A0A1H4XEC3)
  N-succinyl-(2S,6S)-2,6-diaminopimelate + H2O = (2S,6S)-2,6-diaminopimelate + succinate [RHEA:22608]

Sub-pathway: DL-2,6-diaminopimelate from LL-2,6-diaminopimelate
Step 1 of 1: diaminopimelate epimerase (EC 5.1.1.7). Genes: dapF (SAMN05216178_3475, A0A1H4PU19), dapF (SAMN05216178_4488, A0A1H4UJG4)
  (2S,6S)-2,6-diaminopimelate = meso-2,6-diaminopimelate [RHEA:15393]

Sub-pathway: L-lysine from DL-2,6-diaminopimelate
Step 1 of 1: diaminopimelate decarboxylase (EC 4.1.1.20). Genes: lysA (SAMN05216178_3696, A0A1H4QBC6), lysA (SAMN05216178_4487, A0A1H4UJF5)
  meso-2,6-diaminopimelate + H(+) = L-lysine + CO2 [RHEA:15101]
